Protein glycosylation in Staphylococcus argenteus

Class: Protein modification. Proteins placed by automatic annotation (unreviewed entries).

Member. Genes: gtf (BN1326_150167, A0A7U7PXM6)
  L-seryl-[protein] + UDP-N-acetyl-alpha-D-glucosamine = 3-O-[N-acetyl-alpha-D-glucosaminyl]-L-seryl-[protein] + UDP + H(+) [RHEA:59872]
Other members. Genes: gtf (BN1326_150166, A0A7U7PX78)
